A KEGG organism pathway
Organism: Pseudonocardia autotrophica (Prokaryotes > Bacteria > Actinomycetota > Pseudonocardia)
Genes are placed on KEGG's reference pathway by orthology. The organism may not use every step.

Reactions:
  L-Glutamate => gamma-L-Glutamyl-L-cysteine. ATP + L-Glutamate + L-Cysteine <=> ADP + Orthophosphate + gamma-L-Glutamyl-L-cysteine (R00894, EC 6.3.2.2). Catalysed by glutamate---cysteine ligase: Pdca_32220.
  5-Oxoproline => L-Glutamate. ATP + 5-Oxoproline + 2 H2O <=> ADP + Orthophosphate + L-Glutamate (R00251, EC 3.5.2.9). Catalysed by 5-oxoprolinase (ATP-hydrolysing) subunit A: Pdca_34570, Pdca_64280.
  Glutathione => Cys-Gly + L-Glutamate. Glutathione + H2O <=> Cys-Gly + L-Glutamate (R00494, EC 3.4.19.13). Catalysed by gamma-glutamyltranspeptidase / glutathione hydrolase: ggt (Pdca_00860).
  Cys-Gly => Glycine + L-Cysteine. Cys-Gly + H2O <=> L-Cysteine + Glycine (R00899, EC 3.4.11.1, 3.4.11.2). Catalysed by leucyl aminopeptidase: pepA (Pdca_24650); aminopeptidase N: pepN (Pdca_52760).
  Glutathione + L-Amino acid => (5-L-Glutamyl)-L-amino acid + Cys-Gly. Glutathione + L-Amino acid <=> Cys-Gly + (5-L-Glutamyl)-L-amino acid (R01262, EC 2.3.2.2). Catalysed by gamma-glutamyltranspeptidase / glutathione hydrolase: ggt.
  R-S-Glutathione => R-S-Cysteinylglycine + L-Glutamate. R-S-Glutathione + H2O <=> R-S-Cysteinylglycine + L-Glutamate (R03916, EC 2.3.2.2). Catalysed by gamma-glutamyltranspeptidase / glutathione hydrolase: ggt.
  R-S-Cysteinylglycine => S-Substituted L-cysteine + Glycine. R-S-Cysteinylglycine + H2O <=> S-Substituted L-cysteine + Glycine (R04951, EC 3.4.11.1, 3.4.11.2). Catalysed by leucyl aminopeptidase: pepA; aminopeptidase N: pepN.
  Glutathione => Glutathione disulfide. 2 Glutathione + ROOH <=> Glutathione disulfide + H2O + ROH (R12578, EC 1.11.1.27). Catalysed by glutaredoxin/glutathione-dependent peroxiredoxin: Pdca_26620.
  NADP+ => NADPH. Isocitrate + NADP+ <=> 2-Oxoglutarate + CO2 + NADPH + H+ (R00267, EC 1.1.1.42). Catalysed by isocitrate dehydrogenase: leuB_2 (Pdca_24100), Pdca_57310.
  NADP+ => NADPH. 6-Phospho-D-gluconate + NADP+ <=> D-Ribulose 5-phosphate + CO2 + NADPH + H+ (R01528, EC 1.1.1.44). Catalysed by 6-phosphogluconate dehydrogenase: gnD (Pdca_00040), Pdca_17040.
  NADP+ => NADPH. beta-D-Glucose 6-phosphate + NADP+ <=> D-Glucono-1,5-lactone 6-phosphate + NADPH + H+ (R02736, EC 1.1.1.363, 1.1.1.49). Catalysed by glucose-6-phosphate 1-dehydrogenase: zwf_1 (Pdca_31870), zwf_2 (Pdca_35760).
  L-Ornithine => Putrescine. L-Ornithine <=> Putrescine + CO2 (R00670, EC 4.1.1.17). Catalysed by ornithine decarboxylase: speC (Pdca_33120).
  Putrescine => Spermidine. S-Adenosylmethioninamine + Putrescine <=> 5'-Methylthioadenosine + Spermidine (R01920, EC 2.5.1.16). Catalysed by spermidine synthase: Pdca_33130.
  Cadaverine => Aminopropylcadaverine. S-Adenosylmethioninamine + Cadaverine <=> 5'-Methylthioadenosine + Aminopropylcadaverine (R08359, EC 2.5.1.16). Catalysed by spermidine synthase: Pdca_33130.

The pathway described above: Glutathione metabolism - Pseudonocardia autotrophica
KEGG pathway paut00480
Class: Metabolism > Metabolism of other amino acids
